Organism: Prasinoderma coloniale
Source: MapMan bin assignment (PLAZA 5.0)

Genes assigned to this bin (1):
- PRCOL_00006554

MapMan bin: RNA processing > RNA 3'-end processing > mRNA polyadenylation > Cleavage and Polyadenylation Specificity Factor (CPSF) complex > ubiquitin ligase component PQT3/MPE1
Identifier: 16.3.1.2.8
Parent bin: RNA processing > RNA 3'-end processing > mRNA polyadenylation > Cleavage and Polyadenylation Specificity Factor (CPSF) complex
